Nucleotide salvage pathway in Mycoplasma hyopneumoniae 168 L
Subsystem of AGORA2 Mycoplasma hyopneumoniae 168 L, a genome-scale metabolic model of Mycoplasma hyopneumoniae 168 L, version 2.01. It holds 4 reactions and 4 genes.
Reactions are grouped by the subsystem they have in other AGORA2 strains.

1. Adenine Phosphoribosyltransferase (ADPT), EC 2.4.2.7, 2.4.2.8
   Adenine + 5-Phospho-alpha-D-ribose 1-diphosphate => AMP + Diphosphate  (cytoplasm)
   Genes: WP_016340196.1
   Rhea 16612; KEGG R00190; MetaNetX MNXR95482

2. Guanine Phosphoribosyltransferase (GUAPRT), EC 2.4.2.22, 2.4.2.7, 2.4.2.8
   Guanine + 5-Phospho-alpha-D-ribose 1-diphosphate => GMP + Diphosphate  (cytoplasm)
   Genes: MHP168L_RS01495
   Rhea 25427; KEGG R01229; MetaNetX MNXR100409

3. Hypoxanthine Phosphoribosyltransferase (Hypoxanthine) (HXPRT), EC 2.4.2.8
   Hypoxanthine + 5-Phospho-alpha-D-ribose 1-diphosphate => IMP + Diphosphate  (cytoplasm)
   Genes: MHP168L_RS01495
   Rhea 17976; KEGG R01132; MetaNetX MNXR100752

4. uracil phosphoribosyltransferase (UPPRT), EC 2.4.2.9
   5-Phospho-alpha-D-ribose 1-diphosphate + uracil => Diphosphate + UMP  (cytoplasm)
   Genes: unknown gene and (MHP168L_RS02860 or WP_011206376.1)
   KEGG R00966; MetaNetX MNXR105142